Pentose phosphate pathway - Exiguobacterium alkaliphilum
KEGG pathway eap00030
Organism: Exiguobacterium alkaliphilum (Prokaryotes > Bacteria > Bacilli > Exiguobacterium)
Derived from the reference map by orthology, which does not show that the pathway is active here.
Class: Metabolism > Carbohydrate metabolism

[Pentose phosphate pathway, non-oxidative phase, fructose-6P => ribose-5P (module M00007, complete in this genome)]
1) D-Fructose 6-phosphate + D-Glyceraldehyde 3-phosphate <=> D-Erythrose 4-phosphate + D-Xylulose 5-phosphate (R01067, EC 2.2.1.1). Catalysed by transketolase: tkt (KB235_08415).
2) D-Erythrose 4-phosphate + D-Fructose 6-phosphate <=> Sedoheptulose 7-phosphate + D-Glyceraldehyde 3-phosphate. Sedoheptulose 7-phosphate + D-Glyceraldehyde 3-phosphate <=> D-Erythrose 4-phosphate + D-Fructose 6-phosphate (R08575, EC 2.2.1.2). Catalysed by transaldolase: fsa (KB235_03805).
3) Sedoheptulose 7-phosphate + D-Glyceraldehyde 3-phosphate <=> D-Ribose 5-phosphate + D-Xylulose 5-phosphate (R01641, EC 2.2.1.1). Catalysed by transketolase: tkt.
4) D-Xylulose 5-phosphate <=> D-Ribulose 5-phosphate. D-Ribulose 5-phosphate <=> D-Xylulose 5-phosphate (R01529, EC 5.1.3.1). Catalysed by ribulose-phosphate 3-epimerase: KB235_11060.
5) D-Ribulose 5-phosphate <=> D-Ribose 5-phosphate. D-Ribose 5-phosphate <=> D-Ribulose 5-phosphate (R01056, EC 5.3.1.6). Catalysed by ribose 5-phosphate isomerase B: rpiB (KB235_03880).

[Pentose phosphate pathway (Pentose phosphate cycle) (module M00004, partly present)]
1) beta-D-Glucose 6-phosphate => D-Glucono-1,5-lactone 6-phosphate. Reaction R02736 or R10907. No gene is listed for this step.
2) D-Glucono-1,5-lactone 6-phosphate => 6-Phospho-D-gluconate. Reaction R02035. No gene is listed for this step.
3) 6-Phospho-D-gluconate => D-Ribulose 5-phosphate. 6-Phospho-D-gluconate + NADP+ <=> D-Ribulose 5-phosphate + CO2 + NADPH + H+ (R01528, EC 1.1.1.44). Catalysed by 6-phosphogluconate dehydrogenase: gnd (KB235_04490), gnd (KB235_04580). Alternatively: 6-Phospho-D-gluconate + NAD+ <=> D-Ribulose 5-phosphate + CO2 + NADH + H+ (R10221, EC 1.1.1.343). Catalysed by 6-phosphogluconate dehydrogenase: gnd.
4) D-Ribulose 5-phosphate <=> D-Xylulose 5-phosphate. Reaction R01529 (KB235_11060), as in step 4 of module M00007.
5) From the product of step 3: D-Ribulose 5-phosphate <=> D-Ribose 5-phosphate. Reaction R01056 (rpiB), as in step 5 of module M00007.
6) D-Ribose 5-phosphate + D-Xylulose 5-phosphate <=> Sedoheptulose 7-phosphate + D-Glyceraldehyde 3-phosphate. Reaction R01641 (tkt), as in step 3 of module M00007.
7) Sedoheptulose 7-phosphate + D-Glyceraldehyde 3-phosphate <=> D-Erythrose 4-phosphate + D-Fructose 6-phosphate. Reaction R08575 (fsa), as in step 2 of module M00007.
8) D-Erythrose 4-phosphate + D-Xylulose 5-phosphate <=> D-Fructose 6-phosphate + D-Glyceraldehyde 3-phosphate. Reaction R01067 (tkt), as in step 1 of module M00007.
9) D-Fructose 6-phosphate <=> alpha-D-Glucose 6-phosphate. alpha-D-Glucose 6-phosphate <=> D-Fructose 6-phosphate (R13199, EC 5.3.1.9). Catalysed by glucose-6-phosphate isomerase: KB235_06715.
10) alpha-D-Glucose 6-phosphate <=> beta-D-Glucose 6-phosphate (R02739, EC 5.3.1.9). Catalysed by glucose-6-phosphate isomerase: KB235_06715.

[Further reactions]
- D-Fructose 6-phosphate => D-Fructose 1,6-bisphosphate. ATP + D-Fructose 6-phosphate <=> ADP + D-Fructose 1,6-bisphosphate (R00756, EC 2.7.1.11). Catalysed by 6-phosphofructokinase 1: pfkA (KB235_07085).
- D-Ribose 5-phosphate <=> 5-Phospho-alpha-D-ribose 1-diphosphate. ATP + D-Ribose 5-phosphate <=> AMP + 5-Phospho-alpha-D-ribose 1-diphosphate (R01049, EC 2.7.6.1). Catalysed by ribose-phosphate pyrophosphokinase: KB235_02030.
- D-Glyceraldehyde 3-phosphate => 3-Phospho-D-glycerate. D-Glyceraldehyde 3-phosphate + NADP+ + H2O <=> 3-Phospho-D-glycerate + NADPH + H+ (R01058, EC 1.2.1.9). Catalysed by glyceraldehyde-3-phosphate dehydrogenase (NADP+): KB235_08090.
- D-Fructose 1,6-bisphosphate => D-Fructose 6-phosphate. D-Fructose 1,6-bisphosphate + H2O <=> D-Fructose 6-phosphate + Orthophosphate (R00762, EC 3.1.3.11). Catalysed by fructose-1,6-bisphosphatase II: glpX (KB235_06530), glpX (KB235_03815).
- alpha-D-Glucose 6-phosphate <=> beta-D-Fructose 6-phosphate (R02740, EC 5.3.1.9). Catalysed by glucose-6-phosphate isomerase: KB235_06715.
- D-Gluconic acid => 6-Phospho-D-gluconate. ATP + D-Gluconic acid <=> ADP + 6-Phospho-D-gluconate (R01737, EC 2.7.1.12). Catalysed by gluconokinase: gntK (KB235_04480).
- D-Ribose <=> D-Ribose 5-phosphate. ATP + D-Ribose <=> ADP + D-Ribose 5-phosphate (R01051, EC 2.7.1.15). Catalysed by ribokinase: rbsK (KB235_02980).
- alpha-D-Ribose 1-phosphate <=> D-Ribose 5-phosphate (R01057, EC 5.4.2.2, 5.4.2.7). Catalysed by phosphoglucomutase: KB235_13160; phosphopentomutase: deoB (KB235_08185).
- beta-D-Glucose <=> D-Glucono-1,5-lactone. beta-D-Glucose + NAD+ <=> D-Glucono-1,5-lactone + NADH + H+ (R01520, EC 1.1.1.47). Catalysed by glucose 1-dehydrogenase: KB235_00665.
- beta-D-Glucose <=> D-Glucono-1,5-lactone. beta-D-Glucose + NADP+ <=> D-Glucono-1,5-lactone + NADPH + H+ (R01521, EC 1.1.1.47). Catalysed by glucose 1-dehydrogenase: KB235_00665.
- 2-Deoxy-D-ribose 1-phosphate <=> 2-Deoxy-D-ribose 5-phosphate (R02749, EC 5.4.2.7). Catalysed by phosphopentomutase: deoB.
- 2-Deoxy-D-ribose 5-phosphate <=> D-Glyceraldehyde 3-phosphate. 2-Deoxy-D-ribose 5-phosphate <=> D-Glyceraldehyde 3-phosphate + Acetaldehyde (R01066, EC 4.1.2.4). Catalysed by deoxyribose-phosphate aldolase: deoC (KB235_07405).
- Deoxyribose <=> 2-Deoxy-D-ribose 5-phosphate. 2-Deoxy-D-ribose 5-phosphate + ADP <=> Deoxyribose + ATP (R02750, EC 2.7.1.15). Catalysed by ribokinase: rbsK.

[Modules complete in this genome]
- PRPP biosynthesis, ribose-5P => PRPP (M00005)
- Pentose phosphate pathway, non-oxidative phase, fructose-6P => ribose-5P (M00007)
